Carbohydrate-active enzymes of one genome, by CAZy family (locus or protein name [GenBank protein]).
Glycoside Hydrolases (GH) in 1 proteins; GlycosylTransferases (GT) in 5 proteins; Carbohydrate Esterases (CE) in 1 proteins

GHnc (1): FRT61_01870 [QED00955.1]
GT2 (1): FRT61_02095 [QED00993.1]
GT4 (1): FRT61_02985 [QED01130.1]
GT28 (1): FRT61_01570 (MurG) [QED00906.1]
GT119 (2): FRT61_05405 (RodA) [QED01525.1]; FRT61_01935 [QED00965.1]
CE4 (1): FRT61_03520 [QED01222.1]

Name of this entry: Wolbachia pipientis wMel_ZH26.